L-lysine degradation via saccharopine pathway in Populus tomentosa

Class: Amino-acid degradation. Proteins placed by automatic annotation (unreviewed entries).

Other members. Genes: A0A1X9IZ58
